# Dzip3
Organism: Mus musculus (translated from human by orthology)
Identifier: E9QNZ2

Regulation collected from pathway and interaction resources:
- Foxp3 (Forkhead box protein P3) regulates transcription of Dzip3 [HTRIdb; PMID 20554955]
- Binding partners, no direction known: Becn1 [SPIKE; PMID 20562859]; Dzip3 [HINT, HPRD; PMID 12538761, 18206970]; Hnrnpf [HuRI, IntAct; PMID 25416956, 32296183]; Hnrnpul1 [HuRI, IntAct; PMID 25416956, 29892012, 32296183]; Ube2d1 [HINT, Lit-BM-17, SPIKE; PMID 12538761, 19549727]; Ube2d2 [HINT, Lit-BM-17, SPIKE; PMID 18206970, 19549727]